Organism: Capsicum annuum
Source: MapMan bin assignment (PLAZA 5.0)

Genes assigned to this bin (2):
- CAN.G1164.14
- CAN.G289.48

MapMan bin: Coenzyme metabolism > phylloquinone biosynthesis > 1,4-dihydroxy-2-naphthoyl-CoA thioesterase (MenH/DHNAT)
Identifier: 7.14.6
Parent bin: Coenzyme metabolism > phylloquinone biosynthesis
